DTDP-L-rhamnose biosynthesis in Truepera radiovictrix DSM 17093

Class: Carbohydrate biosynthesis. Proteins placed by automatic annotation (unreviewed entries).

Other members. Genes: Trad_2867 (D7CVQ5)
